superpathway of chorismate metabolism in Photobacterium phosphoreum
Subsystem of Photobacterium_phosphoreum_A12_bc58_testmultiplegenomes (TheMEMOLab/SalmonMicrobialGenomeAtlas_SMGA), a genome-scale metabolic model of Photobacterium phosphoreum. It holds 5 reactions and 4 genes.
The model file names no subsystems; reactions are grouped by the subsystem or pathway that their identifiers have in BiGG, VMH, KEGG or MetaCyc, so a group may be only a fragment of its pathway.

reaction | equation | compartment | EC | gene rule | PMID
R_rxn00299: GTP 7 8 8 9 dihydrolase | H2O + GTP → H+ + Formate + 2-Amino-4-hydroxy-6-(erythro-1,2,3-trihydroxypropyl)dihydropteridine triphosphate | cytosol | 3.5.4.16 | Photobacterium_phosphoreum_A12_bc58__testmultiplegenomes.RAST.CDS.2216 | -
R_rxn08333: 1 4 dihydroxy 2 naphthoate octaprenyltransferase | 1,4-Dihydroxy-2-naphthoate + All-trans-Octaprenyl diphosphate → Diphosphate + CO2 + 2-Demethylmenaquinol 8 | cytosol | 2.5.1.74 | Photobacterium_phosphoreum_A12_bc58__testmultiplegenomes.RAST.CDS.402 | -
R_rxn08130: ADOMET DMK METHYLTRANSFER RXNc | S-Adenosyl-L-methionine + 2-Demethylmenaquinol 8 ⇌ H+ + S-Adenosyl-L-homocysteine + Menaquinol 8 | cytosol | 2.1.1.163 | Photobacterium_phosphoreum_A12_bc58__testmultiplegenomes.RAST.CDS.705 | -
R_rxn08353: 5 demethylubiquinone 8 methyltransferase | S-Adenosyl-L-methionine + 2-Octaprenyl-3-methyl-5-hydroxy-6-methoxy-1,4-benzoquinol ⇌ H+ + S-Adenosyl-L-homocysteine + Ubiquinol-8 | cytosol | 2.1.1.64 | Photobacterium_phosphoreum_A12_bc58__testmultiplegenomes.RAST.CDS.1819 | -
R_rxn09039: 2 OCTAPRENYL METHOXY BENZOQ METH RXNc | S-Adenosyl-L-methionine + 2-Octaprenyl-6-methoxy-1,4-benzoquinol ⇌ H+ + S-Adenosyl-L-homocysteine + 2-Octaprenyl-3-methyl-6-methoxy- 1,4-benzoquinol | cytosol | 2.1.1.201 | Photobacterium_phosphoreum_A12_bc58__testmultiplegenomes.RAST.CDS.705 | -

Genes: Photobacterium_phosphoreum_A12_bc58__testmultiplegenomes.RAST.CDS.2216, Photobacterium_phosphoreum_A12_bc58__testmultiplegenomes.RAST.CDS.705, Photobacterium_phosphoreum_A12_bc58__testmultiplegenomes.RAST.CDS.402, Photobacterium_phosphoreum_A12_bc58__testmultiplegenomes.RAST.CDS.1819